Styrene degradation - Agrobacterium radiobacter
KEGG pathway arai00643
Organism: Agrobacterium radiobacter (Prokaryotes > Bacteria > Alphaproteobacteria > Agrobacterium)
The steps and any description are KEGG's general ones. This genome's genes are matched to them by orthology.
Only part of this genome's gene assignments is listed here.
Class: Metabolism > Xenobiotics biodegradation and metabolism

## Reactions
3-Vinylcatechol => 2-Hydroxy-6-oxoocta-2,4,7-trienoate. 3-Vinylcatechol + Oxygen <=> 2-Hydroxy-6-oxoocta-2,4,7-trienoate (R05404, EC 1.13.11.2). Catalysed by catechol 2,3-dioxygenase: ACN9MK_02195, ACN9MK_02690.
